Organism: Zea mays
Source: MapMan bin assignment (MapMan store resource 537)

Genes assigned to this bin (4):
- LOC100280688 (uncharacterized LOC100280688)
- LOC100280735 (D-3-phosphoglycerate dehydrogenase)
- LOC100281928 (uncharacterized LOC100281928)
- LOC103645840 (D-3-phosphoglycerate dehydrogenase 3, chloroplastic)

MapMan bin: Amino acid metabolism > serine group amino acid biosynthesis > non-photorespiratory serine > phosphoglycerate dehydrogenase
Identifier: 4.4.1.1
Parent bin: Amino acid metabolism > serine group amino acid biosynthesis > non-photorespiratory serine
